CTP biosynthesis via de novo pathway in Amycolatopsis alkalitolerans

Class: Pyrimidine metabolism. Proteins placed by automatic annotation (unreviewed entries).

Sub-pathway: UDP from UMP (UMPK route)
Step 1 of 1: UMP kinase (EC 2.7.4.22). Genes: pyrH (FG385_25300, A0A5C4LUS3)
  UMP + ATP = UDP + ADP [RHEA:24400]

Sub-pathway: CTP from UDP
Step 2 of 2: CTP synthase (glutamine hydrolyzing) (EC 6.3.4.2). Genes: pyrG (FG385_12550, A0A5C4M319)
  UTP + L-glutamine + ATP + H2O = CTP + L-glutamate + ADP + phosphate + 2 H(+) [RHEA:26426]
  L-glutamine + H2O = L-glutamate + NH4(+) [RHEA:15889]
  UTP + NH4(+) + ATP = CTP + ADP + phosphate + 2 H(+) [RHEA:16597]
